Lysine degradation - Podospora pseudocomata
KEGG pathway ppsd00310
Organism: Podospora pseudocomata (Eukaryotes > Fungi > Ascomycetes > Sordariomycetes)
Genes are placed on KEGG's reference pathway by orthology. The organism may not use every step.
Class: Metabolism > Amino acid metabolism

## Reactions
5-Oxopentanoate <=> Glutarate. 5-Oxopentanoate + NAD+ + H2O <=> Glutarate + NADH + H+ (R02401, EC 1.2.1.20). Catalysed by succinate-semialdehyde dehydrogenase / glutarate-semialdehyde dehydrogenase: UGA2 (87904492).
Glutaryl-CoA => Crotonoyl-CoA. Glutaryl-CoA + Electron-transferring flavoprotein <=> Crotonoyl-CoA + Reduced electron-transferring flavoprotein + CO2 (R02488, EC 1.3.8.6). Catalysed by glutaryl-CoA dehydrogenase: QC762_509550 (87911269).
Crotonoyl-CoA => (S)-3-Hydroxybutanoyl-CoA. (S)-3-Hydroxybutanoyl-CoA <=> Crotonoyl-CoA + H2O (R03026, EC 4.2.1.17). Catalysed by enoyl-CoA hydratase: QC762_600075 (87911609), QC762_710210 (87913774).
Acetoacetyl-CoA => Acetyl-CoA. 2 Acetyl-CoA <=> CoA + Acetoacetyl-CoA (R00238, EC 2.3.1.9). Catalysed by acetyl-CoA C-acetyltransferase: ERG10 (87905227), QC762_601590 (87911765).
[Dihydrolipoyllysine-residue succinyltransferase] S-glutaryldihydrolipoyllysine => Glutaryl-CoA. Glutaryl-CoA + Enzyme N6-(dihydrolipoyl)lysine <=> CoA + [Dihydrolipoyllysine-residue succinyltransferase] S-glutaryldihydrolipoyllysine (R02571, EC 2.3.1.61). Catalysed by 2-oxoglutarate dehydrogenase E2 component (dihydrolipoamide succinyltransferase): KGD2 (87910868).
Enzyme N6-(dihydrolipoyl)lysine => Enzyme N6-(lipoyl)lysine. Enzyme N6-(dihydrolipoyl)lysine + NAD+ <=> Enzyme N6-(lipoyl)lysine + NADH + H+ (R07618, EC 1.8.1.4). Catalysed by dihydrolipoyl dehydrogenase: LPD1 (87910910).
L-Lysine <=> (3S)-3,6-Diaminohexanoate (R00461, EC 5.4.3.2). Catalysed by lysine 2,3-aminomutase: QC762_113090 (87905633).
L-Lysine => N6-(L-1,3-Dicarboxypropyl)-L-lysine. N6-(L-1,3-Dicarboxypropyl)-L-lysine + NAD+ + H2O <=> L-Lysine + 2-Oxoglutarate + NADH + H+ (R00715, EC 1.5.1.7). Catalysed by saccharopine dehydrogenase (NAD+, L-lysine forming): LYS1 (87905427).
N6-(L-1,3-Dicarboxypropyl)-L-lysine <=> L-2-Aminoadipate 6-semialdehyde. N6-(L-1,3-Dicarboxypropyl)-L-lysine + NADP+ + H2O <=> L-Glutamate + L-2-Aminoadipate 6-semialdehyde + NADPH + H+ (R02315, EC 1.5.1.10). Catalysed by saccharopine dehydrogenase (NADP+, L-glutamate forming): LYS9 (87907158).
L-Pipecolate => (S)-2,3,4,5-Tetrahydropyridine-2-carboxylate. L-Pipecolate + Oxygen <=> (S)-2,3,4,5-Tetrahydropyridine-2-carboxylate + Hydrogen peroxide (R02204, EC 1.5.3.7). Catalysed by sarcosine oxidase / L-pipecolate oxidase: QC762_408970 (87910260), QC762_602240 (87911824).
Protein lysine => Protein N6-methyl-L-lysine. Protein lysine + S-Adenosyl-L-methionine <=> Protein N6-methyl-L-lysine + S-Adenosyl-L-homocysteine (R03875, EC 2.1.1.354, 2.1.1.355, 2.1.1.359, 2.1.1.360). Catalysed by [histone H3]-lysine4 N-trimethyltransferase ASH1L: QC762_120820 (87906425); [histone H3]-lysine9 N-trimethyltransferase SUV39H: QC762_600990 (87911701); [histone H3]-lysine4 N-trimethyltransferase SETD1: SET1 (87907417); [histone H3]-lysine79 N-trimethyltransferase: DOT1 (87913396); [histone H3]-lysine36 N-trimethyltransferase: SET2 (87913520).
Protein N6-methyl-L-lysine => Protein N6,N6-dimethyl-L-lysine. S-Adenosyl-L-methionine + Protein N6-methyl-L-lysine <=> S-Adenosyl-L-homocysteine + Protein N6,N6-dimethyl-L-lysine (R04866, EC 2.1.1.354, 2.1.1.355, 2.1.1.359, 2.1.1.360, 2.1.1.362). Catalysed by [histone H3]-lysine4 N-trimethyltransferase ASH1L: QC762_120820; [histone H3]-lysine9 N-trimethyltransferase SUV39H: QC762_600990; [histone H3]-lysine4 N-trimethyltransferase SETD1: SET1; [histone H3]-lysine79 N-trimethyltransferase: DOT1; [histone H4]-N-methyl-L-lysine20 N-methyltransferase: set9 (87913140); [histone H3]-lysine36 N-trimethyltransferase: SET2.
Protein N6,N6-dimethyl-L-lysine => Protein N6,N6,N6-trimethyl-L-lysine. S-Adenosyl-L-methionine + Protein N6,N6-dimethyl-L-lysine <=> S-Adenosyl-L-homocysteine + Protein N6,N6,N6-trimethyl-L-lysine (R04867, EC 2.1.1.354, 2.1.1.355, 2.1.1.359, 2.1.1.360). Catalysed by [histone H3]-lysine4 N-trimethyltransferase ASH1L: QC762_120820; [histone H3]-lysine9 N-trimethyltransferase SUV39H: QC762_600990; [histone H3]-lysine4 N-trimethyltransferase SETD1: SET1; [histone H3]-lysine79 N-trimethyltransferase: DOT1; [histone H3]-lysine36 N-trimethyltransferase: SET2.
N6,N6,N6-Trimethyl-L-lysine => (3S)-3-Hydroxy-N6,N6,N6-trimethyl-L-lysine. N6,N6,N6-Trimethyl-L-lysine + 2-Oxoglutarate + Oxygen <=> (3S)-3-Hydroxy-N6,N6,N6-trimethyl-L-lysine + Succinate + CO2 (R03451, EC 1.14.11.8). Catalysed by trimethyllysine dioxygenase: CBS1 (87907980).
4-Trimethylammoniobutanal => 4-Trimethylammoniobutanoate. 4-Trimethylammoniobutanal + NAD+ + H2O <=> 4-Trimethylammoniobutanoate + NADH + H+ (R03283, EC 1.2.1.3). Catalysed by aldehyde dehydrogenase (NAD+): ALD2 (87904091), QC762_404550 (87909820), ALD5 (87912100).
